MapMan bin: Protein biosynthesis > ribosome biogenesis > large ribosomal subunit (LSU) > LSU proteome > component RPL27
Species: Selaginella moellendorffii
Database: MapMan bin assignment (PLAZA 5.0)
Identifier: 17.1.2.1.27
Parent bin: Protein biosynthesis > ribosome biogenesis > large ribosomal subunit (LSU) > LSU proteome

Genes assigned to this bin (1):
- SMO356G0673
